Terpenoid backbone biosynthesis in unclassified Clostridiales 5 (metagenomic species pangenome msp_0867)
Subsystem of Gut microbiome atlas model msp_0867, a genome-scale metabolic model of unclassified Clostridiales 5 (metagenomic species pangenome msp_0867). It holds 15 reactions.
The model file names no subsystems; reactions are grouped by the subsystem or pathway that their identifiers have in BiGG, VMH, KEGG or MetaCyc, so a group may be only a fragment of its pathway.

- 2 NAD + CoA + Mevalonic acid <=> 2 NADH + 2 H+ + HMG-CoA in the cytosol. (R)-Mevalonate:NAD+ oxidoreductase (CoA-acetylating) (EC 1.1.1.88), no gene assigned.
- ATP + 5-phosphomevalonate <=> ADP + 5-diphosphomevalonate in the cytosol. ATP:(R)-5-phosphomevalonate phosphotransferase (EC 2.7.4.2), no gene assigned.
- ATP + 5-diphosphomevalonate => ADP + Phosphate + CO2 + Isopentenyldiphosphate in the cytosol. ATP:(R)-5-diphosphomevalonate carboxy-lyase (dehydrating) (EC 4.1.1.33), no gene assigned.
- Isopentenyldiphosphate <=> DMAPP in the cytosol. Isopentenyl-diphosphate delta3-delta2-isomerase (EC 5.3.3.2), no gene assigned.
- Isopentenyldiphosphate + DMAPP => PPi + Geranyldiphosphate in the cytosol. Dimethylallyl-diphosphate:isopentenyl-diphosphate (EC 2.5.1.1, 2.5.1.10, 2.5.1.29), no gene assigned.
- Isopentenyldiphosphate + Geranyldiphosphate => PPi + Farnesyldiphosphate in the cytosol. Geranyl-diphosphate:isopentenyl-diphosphate geranyltrans-transferase (EC 2.5.1.1, 2.5.1.10, 2.5.1.29), no gene assigned.
- Isopentenyldiphosphate + Farnesyldiphosphate => PPi + Geranylgeranyl diphosphate in the cytosol. trans,trans-Farnesyl-diphosphate:isopentenyl-diphosphate (EC 2.5.1.29), no gene assigned.
- 3 Isopentenyldiphosphate + Farnesyldiphosphate => 3 PPi + all-trans-Hexaprenyl diphosphate in the cytosol. Hexaprenyl-pyrophosphate-synthase (EC 2.5.1.83), no gene assigned.
- 7 Isopentenyldiphosphate + trans,trans,cis-Geranylgeranyl diphosphate => 7 PPi + Bactoprenyl diphosphate in the cytosol. di-trans,poly-cis-Decaprenyl-diphosphate:isopentenyl-diphosphate (EC 2.5.1.31), no gene assigned.
- CTP + 2-C-methyl-D-erythritol4-phosphate <=> PPi + 4--cytidine5-diphospho-2-C-methyl-D-erythritol in the cytosol. CTP: 2-C-Methyl-D-erythritol 4-phosphate cytidylyltransferase (EC 2.7.7.60), no gene assigned.
- ATP + 4--cytidine5-diphospho-2-C-methyl-D-erythritol <=> ADP + 2-phospho-4--cytidine5-diphospho-2-C-methyl-D-erythritol in the cytosol. ATP: 4-(Cytidine 5'-diphospho)-2-C-methyl-D-erythritol (EC 2.7.1.148), no gene assigned.
- NADP + 2-C-methyl-D-erythritol4-phosphate <=> NADPH + H+ + 1-deoxy-D-xylulose5-phosphate in the cytosol. 1-Deoxy-D-xylulose-5-phosphate isomeroreductase (EC 1.1.1.267), no gene assigned.
- 2-C-methyl-D-erythritol2-4-cyclodiphosphate + 2 Reducedferredoxin <=> H2O + 1-Hydroxy-2-methyl-2-butenyl 4-diphosphate + 2 Oxidizedferredoxin in the cytosol. (E)-4-hydroxy-3-methylbut-2-en-1-yl-diphosphate:oxidized ferredoxinoxidoreductase (hydrating) (EC 1.17.7.1), no gene assigned.
- NADPH + H+ + 1-Hydroxy-2-methyl-2-butenyl 4-diphosphate => H2O + NADP + Isopentenyldiphosphate in the cytosol. isopentenyl-diphosphate:NAD(P)+ oxidoreductase (EC 1.17.1.2), no gene assigned.
- NADH + H+ + 1-Hydroxy-2-methyl-2-butenyl 4-diphosphate => H2O + NAD + DMAPP in the cytosol. 1-hydroxy-2-methyl-2-(E)-butenyl 4-diphosphate reductase (dmpp) (EC 1.17.1.2), no gene assigned.